Pathway: Propanoate metabolism - Pseudothermotoga hypogea
KEGG pathway phy00640
Organism: Pseudothermotoga hypogea (Prokaryotes > Bacteria > Thermotogota > Pseudothermotoga)
The steps and any description are KEGG's general ones. This genome's genes are matched to them by orthology.
Only part of this genome's gene assignments is listed here.
Class: Metabolism > Carbohydrate metabolism

Propanoyl-CoA metabolism, propanoyl-CoA => succinyl-CoA (module M00741, partly present)
Step 1: Propanoyl-CoA => (S)-Methylmalonyl-CoA. Reaction R01859.
Step 2: (S)-Methylmalonyl-CoA <=> (R)-Methylmalonyl-CoA. (R)-Methylmalonyl-CoA <=> (S)-Methylmalonyl-CoA (R02765, EC 5.1.99.1). Catalysed by methylmalonyl-CoA/ethylmalonyl-CoA epimerase: AJ81_05595.
Step 3: (R)-Methylmalonyl-CoA <=> Succinyl-CoA (R00833, EC 5.4.99.2). Catalysed by methylmalonyl-CoA mutase, N-terminal domain: AJ81_10680; methylmalonyl-CoA mutase, C-terminal domain: AJ81_10685.

Further reactions
  Propanoyl-CoA => 2-Oxobutanoate. 2 Oxidized ferredoxin + 2-Oxobutanoate + CoA <=> 2 Reduced ferredoxin + Propanoyl-CoA + CO2 + 2 H+ (R01199, EC 1.2.7.1). Catalysed by pyruvate ferredoxin oxidoreductase alpha subunit: porA (AJ81_03020); pyruvate ferredoxin oxidoreductase beta subunit: AJ81_03015; pyruvate ferredoxin oxidoreductase delta subunit: AJ81_03025; pyruvate ferredoxin oxidoreductase gamma subunit: AJ81_03030.
  Propanoyl phosphate <=> Propanoyl-CoA. Propanoyl-CoA + Orthophosphate <=> Propanoyl phosphate + CoA (R00921, EC 2.3.1.8). Catalysed by phosphate acetyltransferase: AJ81_02965.
  Enzyme N6-(dihydrolipoyl)lysine => Enzyme N6-(lipoyl)lysine. Enzyme N6-(dihydrolipoyl)lysine + NAD+ <=> Enzyme N6-(lipoyl)lysine + NADH + H+ (R07618, EC 1.8.1.4). Catalysed by dihydrolipoyl dehydrogenase: AJ81_02665.
  Propanoate <=> Propanoyl phosphate. ATP + Propanoate <=> ADP + Propanoyl phosphate (R01353, EC 2.7.2.1). Catalysed by acetate kinase: AJ81_06805.
  Glycerone phosphate => Methylglyoxal. Glycerone phosphate <=> Methylglyoxal + Orthophosphate (R01016, EC 4.2.3.3). Catalysed by methylglyoxal synthase: mgsA (AJ81_07190).
